Na+-translocating Fd:NADH oxidoreductase in Desulfosporosinus orientis DSM 765

Genome GCF_000235605.1 (Clostridia); 3 of 6 orthologous groups present.

- RnfB, Na+-translocating ferredoxin:NAD+ oxidoreductase RNF, RnfB subunit (COG2878; EC 7.2.1.2): DESOR_RS18570 (WP_042332505.1, 68 aa), DESOR_RS29770 (WP_042331354.1, 66 aa)
- RnfC, Na+-translocating ferredoxin:NAD+ oxidoreductase  RNF, RnfC subunit (COG4656; EC 7.2.1.2): DESOR_RS08010 (WP_014184102.1, 446 aa), DESOR_RS09385 (WP_014184358.1, 446 aa), DESOR_RS26040 (WP_014187591.1, 445 aa)
- RnfG, Na+-translocating ferredoxin:NAD+ oxidoreductase RNF, RnfG subunit (COG4659; EC 7.2.1.2): DESOR_RS18460 (WP_014186100.1, 413 aa)
Not found in this genome: RnfA (COG4657), RnfD (COG4658), RnfE (COG4660)
